UMP biosynthesis via salvage pathway in Salipaludibacillus neizhouensis

Class: Pyrimidine metabolism. Proteins placed by automatic annotation (unreviewed entries).

Sub-pathway: UMP from uracil
Step 1 of 1: uracil phosphoribosyltransferase (EC 2.4.2.9). Genes: upp (CR203_05700, A0A3A9K8Z9)
  UMP + diphosphate = 5-phospho-alpha-D-ribose 1-diphosphate + uracil [RHEA:13017]

Sub-pathway: UMP from uridine
Step 1 of 1: uridine/cytidine kinase (EC 2.7.1.48). Genes: udk (CR203_00655, A0A3A9KAI7)
  uridine + ATP = UMP + ADP + H(+) [RHEA:16825]
  cytidine + ATP = CMP + ADP + H(+) [RHEA:24674]
